Cep57
Organism: Mus musculus (translated from human by orthology)
Identifier: Q8CEE0
Protein name: Centrosomal protein of 57 kDa

Regulation collected from pathway and interaction resources:
1. Binding partners, no direction known: Cdk5rap2 [HINT, Wang; PMID 33961781, 35709258]; Cep63 [HINT, HuRI, IntAct, Wang; PMID 33961781, 35709258, 25416956, 27107012, 32296183]; Gcc1 [HuRI, IntAct; PMID 21516116, 25416956, 31515488]; Tfip11 [HuRI, IntAct; PMID 25416956, 31515488]